(R,R)-butane-2,3-diol biosynthesis in Sporolactobacillus inulinus CASD

Class: Polyol metabolism. Proteins placed by automatic annotation (unreviewed entries).

Sub-pathway: (R,R)-butane-2,3-diol from pyruvate
Step 2 of 3: acetolactate decarboxylase (EC 4.1.1.5). Genes: SINU_03730 (A0A0U1QR56)
  (2S)-2-acetolactate + H(+) = (R)-acetoin + CO2 [RHEA:21580]
